Pyridoxal 5'-phosphate salvage in Leucopsar rothschildi

Class: Cofactor metabolism. Proteins placed by automatic annotation (unreviewed entries).

Sub-pathway: pyridoxal 5'-phosphate from pyridoxal
Step 1 of 1: pyridoxal kinase (EC 2.7.1.35). Genes: Pdxk (LEUROT_R11791, A0A7K8EG58)
  pyridoxal + ATP = pyridoxal 5'-phosphate + ADP + H(+) [RHEA:10224]
  pyridoxamine + ATP = pyridoxamine 5'-phosphate + ADP + H(+) [RHEA:25104]
  pyridoxine + ATP = pyridoxine 5'-phosphate + ADP + H(+) [RHEA:25108]

Not placed at a step:
Other members. Genes: Pnpo (LEUROT_R07113, A0A7K8EF87)
